Organism: Sulfuricaulis limicola. Proteins placed by automatic annotation (unreviewed entries).

Sub-pathway: acetyl-CoA from acetate
Step 1 of 2: acetate kinase (EC 2.7.2.1). Genes: ackA (SCL_0982, A0A1B4XES5), ackA (SCL_1777, A0A1B4XH01)
  acetate + ATP = acetyl phosphate + ADP [RHEA:11352]

Pathway: acetyl-CoA biosynthesis (metabolic intermediate biosynthesis) in Sulfuricaulis limicola.
